Organism: Magnolia biondii
Source: MapMan bin assignment (PLAZA 5.0)

Genes assigned to this bin (2):
- MBI13_g01702_MAGBIO
- MBI19_g29882_MAGBIO

MapMan bin: Protein homeostasis > protein quality control > Hsp60 chaperone system > Hsp60-co-chaperone (Hsp20)
Identifier: 19.1.7.2
Parent bin: Protein homeostasis > protein quality control > Hsp60 chaperone system
